# 29900.t000023 targets (part 2 of 2)

Organism: Ricinus communis
Source: PlantRegMap
Method: promoter scan with the factor's binding motif, no further support

Genes with the motif in their promoter, continued:
31678.t000002 31679.t000001 31686.t000001 31691.t000001 31699.t000001 31725.t000001 31726.t000001 31730.t000001 31730.t000002 31730.t000003 31742.t000001 31743.t000001 31743.t000002 31745.t000002 31745.t000003 31751.t000001 31773.t000001 31773.t000002 31778.t000001 31778.t000002 31782.t000001 31782.t000002 31784.t000001 31795.t000001 31795.t000002
31814.t000001 31825.t000002 31827.t000001 31843.t000001 31846.t000001 31867.t000001 31870.t000001 31877.t000002 31885.t000002 31886.t000001 31890.t000001 31890.t000002 31910.t000001 31921.t000001 31922.t000001 31924.t000001 31925.t000001 31926.t000001 31926.t000002 31936.t000001 31964.t000001 31965.t000002 31966.t000001 31967.t000001 31967.t000002
31969.t000001 31970.t000001 31973.t000002 31976.t000001 31985.t000001 31988.t000001 32026.t000002 32027.t000001 32027.t000002 32049.t000001 32055.t000001 32074.t000002 32085.t000001 32102.t000001 32102.t000002 32107.t000002 32140.t000001 32143.t000001 32152.t000003 32159.t000002 32164.t000002 32164.t000003 32171.t000001 32209.t000002 32213.t000001
32213.t000002 32226.t000002 32227.t000001 32230.t000001 32236.t000001 32244.t000001 32244.t000003 32244.t000004 32250.t000001 32252.t000001 32263.t000001 32265.t000001 32269.t000001 32276.t000001 32276.t000002 32281.t000001 32284.t000001 32289.t000001 32289.t000002 32291.t000002 32294.t000001 32299.t000001 32300.t000002 32301.t000001 32304.t000001
32308.t000001 32308.t000002 32313.t000001 32313.t000002 32319.t000001 32324.t000001 32336.t000001 32343.t000001 32354.t000001 32369.t000001 32372.t000001 32381.t000001 32381.t000002 32388.t000002 32408.t000001 32414.t000001 32414.t000002 32424.t000001 32430.t000001 32439.t000001 32450.t000001 32463.t000001 32463.t000002 32463.t000003 32463.t000004
32465.t000001 32465.t000002 32476.t000002 32479.t000001 32480.t000001 32480.t000002 32483.t000001 32492.t000002 32496.t000002 32496.t000003 32496.t000004 32506.t000001 32507.t000001 32509.t000001 32526.t000003 32531.t000001 32532.t000002 32542.t000001 32542.t000002 32556.t000001 32563.t000001 32564.t000001 32566.t000001 32568.t000001 32596.t000001
32603.t000001 32604.t000001 32608.t000001 32616.t000001 32622.t000001 32625.t000001 32630.t000001 32633.t000001 32649.t000002 32650.t000002 32656.t000001 32665.t000001 32665.t000002 32670.t000001 32670.t000002 32679.t000001 32697.t000001 32706.t000001 32710.t000001 32713.t000001 32749.t000001 32751.t000001 32758.t000001 32759.t000001 32761.t000001
32762.t000001 32762.t000002 32769.t000001 32769.t000002 32772.t000001 32775.t000002 32780.t000001 32791.t000001 32795.t000002 32802.t000001 32810.t000001 32810.t000002 32823.t000001 32825.t000001 32825.t000002 32833.t000001 32857.t000001 32859.t000002 32859.t000003 32864.t000001 32867.t000001 32870.t000001 32870.t000002 32885.t000002 32885.t000003
32887.t000001 32887.t000002 32892.t000002 32901.t000001 32902.t000001 32909.t000002 32910.t000001 32937.t000001 32940.t000001 32949.t000002 32988.t000001 32990.t000001 32997.t000001 32997.t000002 32999.t000001 32999.t000003 33001.t000002 33005.t000001 33005.t000002 33005.t000003 33008.t000002 33018.t000001 33029.t000001 33034.t000001 33036.t000001
33053.t000001 33053.t000002 33060.t000001 33064.t000001 33067.t000001 33079.t000002 33080.t000001 33087.t000001 33087.t000002 33098.t000001 33100.t000001 33100.t000002 33108.t000001 33108.t000002 33111.t000001 33111.t000002 33111.t000003 33128.t000002 33134.t000001 33161.t000002 33208.t000001 33210.t000002 33210.t000003 33220.t000001 33220.t000002
33221.t000001 33231.t000001 33255.t000001 33256.t000001 33259.t000001 33261.t000001 33261.t000002 33264.t000001 33264.t000002 33267.t000001 33273.t000002 33275.t000001 33275.t000002 33278.t000001 33281.t000001 33296.t000002 33297.t000001 33297.t000002 33309.t000001 33309.t000002 33309.t000003 33312.t000001 33312.t000002 33323.t000001 33328.t000001
33330.t000001 33333.t000001 33333.t000002 33353.t000001 33371.t000002 33374.t000001 33374.t000002 33376.t000001 33377.t000002 33382.t000001 33384.t000001 33387.t000001 33387.t000003 33388.t000001 33390.t000001 33391.t000001 33407.t000002 33412.t000001 33412.t000002 33414.t000002 33429.t000001 33429.t000002 33429.t000003 33432.t000001 33434.t000001
33450.t000001 33451.t000001 33451.t000002 33451.t000003 33454.t000002 33458.t000002 33463.t000001 33464.t000001 33474.t000001 33481.t000001 33484.t000001 33486.t000001 33496.t000001 33496.t000002 33499.t000001 33500.t000001 33504.t000001 33507.t000001 33510.t000001 33522.t000001 33522.t000002 33526.t000002 33527.t000001 33530.t000001 33535.t000001
33535.t000002 33544.t000001 33544.t000002 33549.t000002 33560.t000001 33566.t000002 33569.t000001 33569.t000002 33580.t000001 33584.t000002 33584.t000003 33590.t000001 33593.t000001 33605.t000001 33623.t000002 33625.t000001 33625.t000002 33632.t000001 33645.t000001 33645.t000002 33669.t000001 33671.t000001 33674.t000001 33675.t000001 33698.t000001
33699.t000002 33707.t000001 33735.t000001 33742.t000002 33742.t000003 33748.t000001 33749.t000001 33761.t000002 33765.t000001 33776.t000001 33794.t000002 33797.t000001 33804.t000001 33804.t000002 33806.t000002 33821.t000001 33821.t000002 33823.t000001 33823.t000002 33826.t000001 33828.t000002 33830.t000001 33832.t000001 33863.t000001 33863.t000002
33875.t000001 33875.t000003 33878.t000001 33901.t000001 33907.t000001 33907.t000002 33938.t000002 33943.t000001 33947.t000001 33948.t000001 33956.t000001 33958.t000001 33958.t000002 33958.t000003 33960.t000001 33960.t000002 33960.t000003 33983.t000001 33987.t000001 34009.t000002 34013.t000002 34023.t000001 34024.t000002 34027.t000001 34040.t000001
34079.t000001 34092.t000001 34092.t000002 34120.t000001 34120.t000002 34122.t000001 34129.t000001 34132.t000002 34145.t000001 34145.t000002 34151.t000002 34153.t000001 34155.t000002 34163.t000001 34163.t000002 34172.t000002 34172.t000003 34178.t000001 34198.t000002 34205.t000001 34225.t000001 34234.t000001 34235.t000001 34235.t000002 34235.t000003
34236.t000002 34238.t000002 34238.t000003 34254.t000003 34259.t000002 34270.t000001 34270.t000002 34287.t000002 34297.t000001 34297.t000002 34299.t000001 34306.t000001 34323.t000001 34330.t000001 34330.t000002 34340.t000001 34340.t000002 34355.t000001 34356.t000001 34356.t000002 34357.t000002 34359.t000001 34377.t000001 34377.t000003 34382.t000001
34382.t000002 34384.t000001 34387.t000001 34387.t000002 34387.t000003 34388.t000001 34388.t000002 34399.t000001 34403.t000001 34415.t000001 34416.t000001 34416.t000002 34418.t000001 34418.t000002 34419.t000002 34424.t000002 34425.t000001 34439.t000001 34439.t000002 34442.t000002 34443.t000001 34443.t000002 34453.t000002 34469.t000001 34473.t000001
34488.t000001 34493.t000001 34518.t000001 34522.t000003 34529.t000001 34533.t000001 34533.t000002 34537.t000001 34537.t000002 34550.t000001 34550.t000002 34554.t000001 34574.t000001 34577.t000001 34577.t000002 34589.t000001 34589.t000002 34595.t000001 34599.t000001 34605.t000002 34608.t000001 34620.t000001 34627.t000001 34627.t000002 34627.t000003
34632.t000001 34637.t000002 34637.t000003 34644.t000001 34644.t000002 34650.t000001 34658.t000003 34673.t000001 34675.t000001 34677.t000001 34677.t000002 34677.t000003 34699.t000002 34714.t000003 34717.t000001 34719.t000001 34730.t000001 34734.t000001 34734.t000002 34734.t000003 34735.t000001 34735.t000002 34735.t000003 34739.t000002 34741.t000001
34741.t000002 34756.t000001 34763.t000001 34763.t000002 34783.t000002 34792.t000001 34792.t000002 34796.t000002 34801.t000001 34804.t000001 34806.t000001 34811.t000003 34823.t000002 34829.t000001 34832.t000001 34837.t000002 34852.t000001 34852.t000002 34880.t000001 34882.t000001 34884.t000001 34894.t000001 34894.t000002 34898.t000001 34898.t000002
34899.t000001 34900.t000001 34900.t000002 34902.t000002 34907.t000002 34920.t000001 34920.t000002 34921.t000002 34926.t000001 34930.t000002 34931.t000001 34936.t000001 34937.t000001 34945.t000001 34970.t000001 34973.t000001 34975.t000001 34979.t000001 34984.t000001 34985.t000002 35002.t000001 35002.t000002 35005.t000001 35013.t000002 35014.t000001
35024.t000001 35031.t000001 35033.t000001 35043.t000002 35045.t000001 35060.t000001 35072.t000001 35073.t000001 35073.t000002 35081.t000001 35088.t000001 35088.t000002 35090.t000001 35094.t000001 35094.t000002 35096.t000001 35096.t000002 35098.t000001 35102.t000001 35102.t000002 35107.t000001 35107.t000002 35125.t000001 35149.t000001 35174.t000001
35193.t000001 35196.t000002 35197.t000001 35203.t000001 35209.t000001 35209.t000002 35212.t000002 35220.t000002 35220.t000003 35249.t000002 35256.t000001 35261.t000002 35264.t000001 35272.t000001 35272.t000002 35274.t000001 35280.t000001 35286.t000001 35286.t000002 35288.t000001 35289.t000003 35293.t000001 35316.t000001 35328.t000001 35328.t000002
35351.t000001 35351.t000002 35371.t000002 35380.t000001 35386.t000001 35386.t000002 35395.t000001 35396.t000001 35396.t000002 35398.t000003 35400.t000002 35401.t000001 35411.t000001 35412.t000001 35417.t000001 35429.t000001 35434.t000002 35440.t000001 35459.t000001 35462.t000001 35462.t000002 35464.t000001 35464.t000002 35484.t000001 35486.t000002
35486.t000003 35486.t000004 35489.t000001 35492.t000001 35498.t000002 35505.t000001 35518.t000001 35518.t000002 35522.t000001 35543.t000001 35543.t000002 35547.t000002 35558.t000001 35561.t000001 35565.t000001 35566.t000001 35585.t000001 35595.t000002 35620.t000002 35625.t000001 35628.t000001 35645.t000002 35646.t000001 35670.t000001 35680.t000001
35681.t000001 35681.t000002 35690.t000001 35692.t000001 35700.t000001 35700.t000002 35711.t000001 35730.t000001 35734.t000001 35746.t000002 35751.t000001 35751.t000002 35753.t000001 35782.t000001 35794.t000001 35794.t000002 35805.t000001 35805.t000002 35818.t000001 35819.t000001 35819.t000002 35826.t000002 35840.t000001 35843.t000001 35848.t000001
35852.t000001 35853.t000001 35853.t000002 35859.t000001 35861.t000001 35869.t000001 35870.t000002 35875.t000001 35878.t000002 35878.t000003 35885.t000002 35885.t000003 35899.t000001 35899.t000002 35909.t000001 35913.t000001 35920.t000001 35928.t000001 35938.t000001 35939.t000002 35944.t000001 35944.t000002 35954.t000001 35958.t000001 35966.t000001
35969.t000001 35973.t000001 35980.t000001 35987.t000001 35992.t000001 36002.t000002 36004.t000001 36009.t000001 36010.t000001 36014.t000001 36016.t000001 36019.t000001 36019.t000002 36019.t000003 36028.t000001 36028.t000002 36037.t000001 36053.t000001 36054.t000001 36055.t000001 36057.t000001 36072.t000001 36096.t000001 36097.t000002 36098.t000001
36109.t000001 36118.t000001 36128.t000001 36128.t000002 36163.t000001 36186.t000001 36191.t000001 36215.t000001 36227.t000001 36246.t000001 36270.t000001 36270.t000002 36320.t000002 36339.t000001 36406.t000001 36412.t000001 36421.t000001 36421.t000002 36427.t000001 36431.t000001 36444.t000001 36462.t000001 36466.t000002 36472.t000001 36487.t000002
36520.t000001 36534.t000001 36666.t000001 36668.t000001 36685.t000001 36806.t000001 36889.t000002 36891.t000001 36924.t000001 36940.t000002 37083.t000001 37131.t000001 37151.t000001 37151.t000002 37151.t000003 37256.t000001 37325.t000001 37396.t000001 37443.t000001 37443.t000002 37449.t000001 37471.t000001 37478.t000001 37482.t000002 37553.t000001
37564.t000002 37576.t000001 37581.t000001 37587.t000001 37684.t000001 37689.t000001 37689.t000002 37750.t000002 37768.t000001 37768.t000002 37784.t000001 37835.t000001 37864.t000001 37864.t000002 37884.t000001 37924.t000001 37951.t000001 37964.t000001 38001.t000001 38030.t000002 38140.t000002 38205.t000001 38299.t000001 38390.t000001 38390.t000002
38404.t000001 38404.t000002 38420.t000001 38507.t000001 38705.t000002 38705.t000003 38717.t000001 38781.t000001 38840.t000001 38850.t000001 38949.t000001 39040.t000001 39047.t000001 39111.t000001 39114.t000002 39144.t000001 39284.t000001 39417.t000001 39420.t000002 39433.t000001 39448.t000001 39448.t000002 39480.t000001 39500.t000001 39567.t000001
39578.t000001 39578.t000002 39581.t000001 39611.t000001 39672.t000001 39703.t000001 39707.t000001 39726.t000001 39736.t000001 39796.t000001 39802.t000001 39802.t000002 39803.t000001 39821.t000001 39860.t000002 39872.t000001 39903.t000001 39934.t000001 39934.t000002 39941.t000002 39952.t000001 40048.t000002 40097.t000001 40142.t000002 40142.t000003
40162.t000001 40180.t000001 40185.t000002 40233.t000001 40233.t000002 40282.t000001 40360.t000002 40411.t000001 40411.t000002 40586.t000001 40587.t000001 40643.t000001 40709.t000001 40709.t000002 40735.t000001 40772.t000001 40772.t000002 40772.t000003 40835.t000001 40871.t000001 40904.t000001 40922.t000001 40938.t000002 40979.t000001 40987.t000002
40994.t000001 41056.t000001 41069.t000001 41083.t000002 41139.t000001 41139.t000002 41190.t000001 41201.t000002 41226.t000002 41246.t000001 41255.t000001 41299.t000001 41315.t000001 41347.t000001 41347.t000002 41408.t000001 41420.t000001 41434.t000001 41434.t000002 41441.t000001 41490.t000001 41498.t000002 41527.t000001 41538.t000001 41699.t000001
41713.t000001 41759.t000001 41764.t000001 41769.t000001 41772.t000001 41777.t000002 41782.t000001 41832.t000001 41854.t000001 41870.t000001 41973.t000001 41973.t000002 42000.t000001 42000.t000002 42033.t000001 42033.t000002 42051.t000001 42064.t000002 42075.t000001 42091.t000001 42195.t000001 42300.t000001 42337.t000001 42364.t000001 42365.t000001
42431.t000001 42494.t000001 42525.t000001 42578.t000001 42682.t000001 42789.t000001 42862.t000001 42870.t000002 42929.t000001 42964.t000001 42986.t000001 42993.t000001 42993.t000003 43069.t000001 43183.t000002 43220.t000001 43220.t000002 43325.t000001 43325.t000002 43328.t000001 43328.t000002 43366.t000001 43378.t000001 43392.t000002 43409.t000001
43451.t000001 43471.t000001 43495.t000001 43556.t000002 43638.t000001 43718.t000001 43877.t000001 43946.t000001 44001.t000001 44001.t000002 44003.t000001 44011.t000002 44021.t000001 44090.t000001 44154.t000001 44157.t000001 44241.t000001 44295.t000001 44295.t000002 44321.t000001 44360.t000001 44362.t000001 44381.t000001 44410.t000001 44413.t000001
44469.t000001 44494.t000001 44515.t000001 44599.t000001 44613.t000001 44638.t000001 44638.t000002 44638.t000003 44650.t000001 44650.t000002 44673.t000001 44684.t000002 44738.t000001 44742.t000001 44773.t000002 44776.t000001 44777.t000001 44777.t000002 44820.t000001 44849.t000001 44852.t000001 44852.t000002 44866.t000001 44878.t000001 44932.t000001
44932.t000002 44978.t000001 44982.t000001 45030.t000001 45121.t000001 45136.t000001 45136.t000002 45140.t000001 45147.t000001 45277.t000001 45299.t000001 45299.t000002 45358.t000001 45361.t000001 45385.t000001 45439.t000001 45450.t000001 45505.t000001 45509.t000001 45572.t000001 45655.t000001 45655.t000002 45681.t000002 45703.t000001 45719.t000001
45808.t000002 45878.t000001 45878.t000002 45896.t000001 46035.t000001 46083.t000001 46106.t000001 46215.t000002 46263.t000001 46283.t000001 46385.t000001 46385.t000002 46385.t000003 46523.t000001 46546.t000001 46556.t000001 46616.t000001 46640.t000001 46741.t000001 46741.t000002 46755.t000001 46758.t000001 46779.t000002 46781.t000001 46805.t000001
46851.t000001 46851.t000002 46946.t000001 46950.t000001 46975.t000001 47013.t000001 47019.t000002 47025.t000001 47040.t000001 47040.t000002 47132.t000001 47147.t000001 47147.t000002 47198.t000001 47221.t000001 47354.t000001 47401.t000001 47401.t000002 47432.t000001 47455.t000001 47455.t000002 47581.t000001 47625.t000001 47630.t000001 47690.t000001
47717.t000001 47744.t000001 47847.t000001 47882.t000002 47908.t000001 47909.t000001 47909.t000002 47913.t000001 47913.t000002 47961.t000001 47961.t000002 47995.t000001 48016.t000001 48021.t000001 48030.t000001 48072.t000001 48075.t000001 48123.t000001 48128.t000001 48140.t000001 48175.t000001 48204.t000001 48215.t000002 48267.t000001 48267.t000002
48309.t000001 48361.t000002 48414.t000001 48423.t000001 48441.t000001 48468.t000001 48565.t000001 48625.t000001 48636.t000001 48657.t000001 48663.t000002 48774.t000001 48817.t000002 48823.t000001 48823.t000002 48901.t000001 49026.t000001 49085.t000001 49085.t000002 49104.t000001 49177.t000001 49237.t000001 49274.t000001 49355.t000002 49412.t000001
49437.t000001 49490.t000002 49539.t000001 49549.t000002 49681.t000001 49767.t000001 49854.t000001 49854.t000002 49854.t000003 49961.t000002 49994.t000002 50011.t000001 50029.t000001 50119.t000001 50130.t000001 50130.t000002 50131.t000002 50199.t000001 50224.t000001 50227.t000001 50227.t000002 50272.t000001 50272.t000002 50329.t000001 50352.t000002
50477.t000001 50507.t000001 50514.t000001 50514.t000002 50522.t000001 50526.t000001 50526.t000002 50636.t000001 50675.t000002 50720.t000001 50823.t000001 50826.t000002 50833.t000001 50834.t000001 50853.t000001 50857.t000001 50873.t000002 50883.t000001 50938.t000001 50952.t000001 50975.t000002 50984.t000001 50997.t000002 51000.t000001 51011.t000001
51012.t000001 51078.t000001 51102.t000001 51108.t000001 51111.t000002 51138.t000001 51143.t000002 51171.t000001 51198.t000001 51233.t000001 51265.t000001 51329.t000001 51359.t000001 51420.t000001 51430.t000001 51430.t000002 51433.t000001 51433.t000002 51433.t000003 51448.t000002 51467.t000001 51468.t000001 51482.t000001 51499.t000001 51529.t000001
51543.t000001 51554.t000002 51554.t000003 51585.t000001 51598.t000001 51602.t000001 51620.t000002 51705.t000001 51711.t000002 51711.t000003 51713.t000001 51722.t000001 51797.t000001 51811.t000001 51811.t000002 51815.t000001 51908.t000001 51919.t000001 51948.t000001 51960.t000002 52016.t000001 52043.t000001 52116.t000001 52132.t000001 52136.t000001
52154.t000001 52209.t000001 52266.t000001 52297.t000001 52297.t000002 52297.t000003 52469.t000001 52471.t000002 52526.t000003 52584.t000002 52611.t000001 52611.t000002 52652.t000001 52755.t000001 52770.t000001 52834.t000001 52857.t000001 52898.t000001 52898.t000002 52913.t000001 52918.t000001 52947.t000001 52950.t000001 52950.t000002 52958.t000001
52963.t000002 52997.t000001 53030.t000002 53094.t000001 53094.t000002 53118.t000001 53212.t000001 53229.t000001 53289.t000001 53363.t000001 53398.t000001 53535.t000001 53553.t000001 53572.t000001 53615.t000001 53641.t000001 53642.t000001 53642.t000002 53691.t000001 53704.t000001 53704.t000002 53726.t000001 53756.t000001 53810.t000001 53815.t000001
53869.t000002 53882.t000001 53897.t000002 53907.t000001 53926.t000001 53948.t000001 54067.t000001 54067.t000002 54071.t000001 54080.t000001 54100.t000002 54140.t000001 54151.t000001 54160.t000001 54165.t000002 54171.t000001 54206.t000001 54272.t000001 54272.t000002 54281.t000001 54321.t000001 54332.t000001 54332.t000002 54346.t000001 54388.t000001
54390.t000001 54425.t000001 54425.t000002 54511.t000001 54522.t000001 54522.t000002 54665.t000001 54675.t000001 54742.t000001 54756.t000001 54757.t000002 54768.t000001 54814.t000001 54814.t000002 54885.t000001 54885.t000002 54900.t000001 54921.t000001 54956.t000001 54962.t000001 54965.t000001 55040.t000001 55040.t000002 55046.t000001 55098.t000001
55189.t000001 55201.t000002 55223.t000001 55223.t000002 55237.t000001 55290.t000001 55307.t000001 55371.t000001 55459.t000001 55459.t000002 55478.t000001 55526.t000001 55548.t000001 55556.t000002 55571.t000001 55592.t000001 55621.t000002 55630.t000001 55661.t000002 55693.t000002 55721.t000001 55721.t000002 55768.t000006 55775.t000001 55794.t000001
55831.t000001 55936.t000001 55978.t000001 55978.t000002 55994.t000001 55994.t000002 56038.t000001 56141.t000001 56166.t000001 56170.t000001 56178.t000001 56178.t000002 56269.t000001 56315.t000001 56354.t000001 56393.t000001 56393.t000002 56423.t000001 56427.t000001 56427.t000002 56525.t000002 56611.t000001 56611.t000003 56647.t000002 56652.t000001
56654.t000001 56678.t000001 56747.t000002 56791.t000001 56791.t000002 56848.t000001 56851.t000001 56853.t000002 56861.t000001 56884.t000001 56893.t000001 56893.t000002 56894.t000001 56923.t000001 56923.t000002 56958.t000001 56958.t000002 56977.t000001 57069.t000001 57121.t000001 57123.t000001 57148.t000001 57168.t000001 57218.t000001 57238.t000002
57242.t000001 57249.t000001 57265.t000001 57280.t000001 57280.t000002 57300.t000001 57322.t000001 57355.t000001 57372.t000001 57372.t000002 57381.t000001 57390.t000001 57442.t000001 57574.t000002 57574.t000003 57676.t000001 57681.t000001 57773.t000001 57794.t000002 57796.t000001 57818.t000001 57925.t000001 57982.t000001 58083.t000005 58113.t000001
58113.t000002 58128.t000001 58174.t000001 58219.t000002 58261.t000001 58327.t000001 58327.t000002 58363.t000002 58365.t000001 58392.t000001 58438.t000001 58455.t000001 58465.t000001 58465.t000002 58470.t000001 58479.t000001 58479.t000002 58523.t000001 58580.t000001 58580.t000002 58613.t000001 58614.t000001 58615.t000002 58671.t000001 58671.t000002
58747.t000002 58784.t000001 58829.t000002 58830.t000002 58842.t000001 58857.t000001 58861.t000001 58868.t000001 58886.t000002 58888.t000001 58888.t000002 58916.t000001 58916.t000002 58970.t000001 58996.t000001 59026.t000001 59090.t000001 59111.t000001 59145.t000002 59152.t000001 59176.t000001 59176.t000002 59245.t000001 59259.t000001 59266.t000001
59297.t000001 59334.t000002 59362.t000002 59403.t000001 59403.t000002 59520.t000001 59552.t000001 59592.t000001 59661.t000001 59722.t000001 59743.t000001 59748.t000001 59773.t000001 59806.t000001 59806.t000002 59831.t000001 59848.t000001 59896.t000001 59938.t000001 59948.t000001 59950.t000001 60040.t000001 60098.t000001 60098.t000002 60103.t000002
60128.t000001 60128.t000002 60170.t000001 60253.t000001 60276.t000001 60276.t000002 60351.t000001 60395.t000001 60395.t000002 60451.t000001 60465.t000001 60495.t000001 60567.t000001 60609.t000001
